# Fatty acid degradation - Halomonas elongata
KEGG pathway hel00071
Organism: Halomonas elongata (Prokaryotes > Bacteria > other Gammaproteobacteria > Halomonas)
Derived from the reference map by orthology, which does not show that the pathway is active here.
Class: Metabolism > Lipid metabolism

## beta-Oxidation (module M00087, complete in this genome)
1) Palmitoyl-CoA => trans-Hexadec-2-enoyl-CoA. Palmitoyl-CoA + FAD <=> trans-Hexadec-2-enoyl-CoA + FADH2 (R01279, EC 1.3.99.-). Catalysed by acyl-CoA dehydrogenase: fadE (HELO_1858).
2) trans-Hexadec-2-enoyl-CoA <=> (S)-3-Hydroxyhexadecanoyl-CoA. (S)-3-Hydroxyhexadecanoyl-CoA <=> trans-Hexadec-2-enoyl-CoA + H2O (R04738, EC 4.2.1.17). Catalysed by 3-hydroxyacyl-CoA dehydrogenase / enoyl-CoA hydratase / 3-hydroxybutyryl-CoA epimerase / enoyl-CoA isomerase: fadB (HELO_1758).
3) (S)-3-Hydroxyhexadecanoyl-CoA <=> 3-Oxopalmitoyl-CoA. (S)-3-Hydroxyhexadecanoyl-CoA + NAD+ <=> 3-Oxopalmitoyl-CoA + NADH + H+ (R04737, EC 1.1.1.35). Catalysed by 3-hydroxyacyl-CoA dehydrogenase / enoyl-CoA hydratase / 3-hydroxybutyryl-CoA epimerase / enoyl-CoA isomerase: fadB.
4) 3-Oxopalmitoyl-CoA <=> Tetradecanoyl-CoA + Acetyl-CoA. Tetradecanoyl-CoA + Acetyl-CoA <=> CoA + 3-Oxopalmitoyl-CoA (R03991, EC 2.3.1.16). Catalysed by acetyl-CoA acyltransferase: fadA (HELO_1759).
5) Tetradecanoyl-CoA => trans-Tetradec-2-enoyl-CoA. Tetradecanoyl-CoA + FAD <=> trans-Tetradec-2-enoyl-CoA + FADH2 (R03990, EC 1.3.99.-). Catalysed by acyl-CoA dehydrogenase: fadE.
6) trans-Tetradec-2-enoyl-CoA <=> (S)-3-Hydroxytetradecanoyl-CoA. (S)-3-Hydroxytetradecanoyl-CoA <=> trans-Tetradec-2-enoyl-CoA + H2O (R04740, EC 4.2.1.17). Catalysed by 3-hydroxyacyl-CoA dehydrogenase / enoyl-CoA hydratase / 3-hydroxybutyryl-CoA epimerase / enoyl-CoA isomerase: fadB.
7) (S)-3-Hydroxytetradecanoyl-CoA <=> 3-Oxotetradecanoyl-CoA. (S)-3-Hydroxytetradecanoyl-CoA + NAD+ <=> 3-Oxotetradecanoyl-CoA + NADH (R04739, EC 1.1.1.35). Catalysed by 3-hydroxyacyl-CoA dehydrogenase / enoyl-CoA hydratase / 3-hydroxybutyryl-CoA epimerase / enoyl-CoA isomerase: fadB.
8) 3-Oxotetradecanoyl-CoA <=> Lauroyl-CoA + Acetyl-CoA. Lauroyl-CoA + Acetyl-CoA <=> CoA + 3-Oxotetradecanoyl-CoA (R03858, EC 2.3.1.16). Catalysed by acetyl-CoA acyltransferase: fadA.
9) Lauroyl-CoA => 2-trans-Dodecenoyl-CoA. Lauroyl-CoA + FAD <=> 2-trans-Dodecenoyl-CoA + FADH2 (R03857, EC 1.3.99.-). Catalysed by acyl-CoA dehydrogenase: fadE.
10) 2-trans-Dodecenoyl-CoA <=> (S)-3-Hydroxydodecanoyl-CoA. (S)-3-Hydroxydodecanoyl-CoA <=> 2-trans-Dodecenoyl-CoA + H2O (R04170, EC 4.2.1.17). Catalysed by 3-hydroxyacyl-CoA dehydrogenase / enoyl-CoA hydratase / 3-hydroxybutyryl-CoA epimerase / enoyl-CoA isomerase: fadB.
11) (S)-3-Hydroxydodecanoyl-CoA <=> 3-Oxododecanoyl-CoA. (S)-3-Hydroxydodecanoyl-CoA + NAD+ <=> 3-Oxododecanoyl-CoA + NADH + H+ (R04741, EC 1.1.1.35). Catalysed by 3-hydroxyacyl-CoA dehydrogenase / enoyl-CoA hydratase / 3-hydroxybutyryl-CoA epimerase / enoyl-CoA isomerase: fadB.
12) 3-Oxododecanoyl-CoA <=> Decanoyl-CoA + Acetyl-CoA. Decanoyl-CoA + Acetyl-CoA <=> CoA + 3-Oxododecanoyl-CoA (R04742, EC 2.3.1.16). Catalysed by acetyl-CoA acyltransferase: fadA.
13) Decanoyl-CoA => trans-Dec-2-enoyl-CoA. Decanoyl-CoA + FAD <=> trans-Dec-2-enoyl-CoA + FADH2 (R04754, EC 1.3.99.-). Catalysed by acyl-CoA dehydrogenase: fadE.
14) trans-Dec-2-enoyl-CoA <=> (S)-Hydroxydecanoyl-CoA. (S)-Hydroxydecanoyl-CoA <=> trans-Dec-2-enoyl-CoA + H2O (R04744, EC 4.2.1.17). Catalysed by 3-hydroxyacyl-CoA dehydrogenase / enoyl-CoA hydratase / 3-hydroxybutyryl-CoA epimerase / enoyl-CoA isomerase: fadB.
15) (S)-Hydroxydecanoyl-CoA <=> 3-Oxodecanoyl-CoA. Reaction R04743. No gene is listed for this step.
16) 3-Oxodecanoyl-CoA <=> Octanoyl-CoA + Acetyl-CoA. Octanoyl-CoA + Acetyl-CoA <=> CoA + 3-Oxodecanoyl-CoA (R03778, EC 2.3.1.16). Catalysed by acetyl-CoA acyltransferase: fadA.
17) Octanoyl-CoA => trans-Oct-2-enoyl-CoA. Octanoyl-CoA + FAD <=> trans-Oct-2-enoyl-CoA + FADH2 (R03777, EC 1.3.99.-). Catalysed by acyl-CoA dehydrogenase: fadE.
18) trans-Oct-2-enoyl-CoA <=> (S)-3-Hydroxyoctanoyl-CoA. (S)-3-Hydroxyoctanoyl-CoA <=> trans-Oct-2-enoyl-CoA + H2O (R04746, EC 4.2.1.17). Catalysed by 3-hydroxyacyl-CoA dehydrogenase / enoyl-CoA hydratase / 3-hydroxybutyryl-CoA epimerase / enoyl-CoA isomerase: fadB.
19) (S)-3-Hydroxyoctanoyl-CoA <=> 3-Oxooctanoyl-CoA. (S)-3-Hydroxyoctanoyl-CoA + NAD+ <=> 3-Oxooctanoyl-CoA + NADH + H+ (R04745, EC 1.1.1.35). Catalysed by 3-hydroxyacyl-CoA dehydrogenase / enoyl-CoA hydratase / 3-hydroxybutyryl-CoA epimerase / enoyl-CoA isomerase: fadB.
20) 3-Oxooctanoyl-CoA <=> Hexanoyl-CoA + Acetyl-CoA. Hexanoyl-CoA + Acetyl-CoA <=> CoA + 3-Oxooctanoyl-CoA (R04747, EC 2.3.1.16). Catalysed by acetyl-CoA acyltransferase: fadA.
21) Hexanoyl-CoA => trans-Hex-2-enoyl-CoA. Hexanoyl-CoA + FAD <=> trans-Hex-2-enoyl-CoA + FADH2 (R04751, EC 1.3.99.-). Catalysed by acyl-CoA dehydrogenase: fadE.
22) trans-Hex-2-enoyl-CoA <=> (S)-Hydroxyhexanoyl-CoA. (S)-Hydroxyhexanoyl-CoA <=> trans-Hex-2-enoyl-CoA + H2O (R04749, EC 4.2.1.17). Catalysed by 3-hydroxyacyl-CoA dehydrogenase / enoyl-CoA hydratase / 3-hydroxybutyryl-CoA epimerase / enoyl-CoA isomerase: fadB.
23) (S)-Hydroxyhexanoyl-CoA <=> 3-Oxohexanoyl-CoA. (S)-Hydroxyhexanoyl-CoA + NAD+ <=> 3-Oxohexanoyl-CoA + NADH + H+ (R04748, EC 1.1.1.35). Catalysed by 3-hydroxyacyl-CoA dehydrogenase / enoyl-CoA hydratase / 3-hydroxybutyryl-CoA epimerase / enoyl-CoA isomerase: fadB.
24) 3-Oxohexanoyl-CoA <=> Butanoyl-CoA + Acetyl-CoA. Acetyl-CoA + Butanoyl-CoA <=> CoA + 3-Oxohexanoyl-CoA (R01177, EC 2.3.1.16, 2.3.1.9). Catalysed by acetyl-CoA C-acetyltransferase: phbA (HELO_4131), thlA (HELO_2140), HELO_3947; acetyl-CoA acyltransferase: fadA.
25) Butanoyl-CoA => Crotonoyl-CoA. Butanoyl-CoA + FAD <=> FADH2 + Crotonoyl-CoA (R01175, EC 1.3.99.-). Catalysed by acyl-CoA dehydrogenase: fadE.
26) Crotonoyl-CoA <=> (S)-3-Hydroxybutanoyl-CoA. (S)-3-Hydroxybutanoyl-CoA <=> Crotonoyl-CoA + H2O (R03026, EC 4.2.1.17). Catalysed by 3-hydroxyacyl-CoA dehydrogenase / enoyl-CoA hydratase / 3-hydroxybutyryl-CoA epimerase / enoyl-CoA isomerase: fadB.
27) (S)-3-Hydroxybutanoyl-CoA <=> Acetoacetyl-CoA. (S)-3-Hydroxybutanoyl-CoA + NAD+ <=> Acetoacetyl-CoA + NADH + H+ (R01975, EC 1.1.1.35). Catalysed by 3-hydroxyacyl-CoA dehydrogenase / enoyl-CoA hydratase / 3-hydroxybutyryl-CoA epimerase / enoyl-CoA isomerase: fadB.
28) Acetoacetyl-CoA <=> Acetyl-CoA. 2 Acetyl-CoA <=> CoA + Acetoacetyl-CoA (R00238, EC 2.3.1.16, 2.3.1.9). Catalysed by acetyl-CoA C-acetyltransferase: phbA, thlA, HELO_3947; acetyl-CoA acyltransferase: fadA.

## Further reactions
Hexadecanoic acid <=> Palmitoyl-CoA. ATP + Hexadecanoic acid + CoA <=> AMP + Palmitoyl-CoA + Diphosphate (R01280, EC 6.2.1.3). Catalysed by long-chain-fatty-acid---CoA ligase: fadD (HELO_2118).
(S)-3-Hydroxybutanoyl-CoA <=> (R)-3-Hydroxybutanoyl-CoA (R03276, EC 5.1.2.3). Catalysed by 3-hydroxyacyl-CoA dehydrogenase / enoyl-CoA hydratase / 3-hydroxybutyryl-CoA epimerase / enoyl-CoA isomerase: fadB.
Glutaryl-CoA => Crotonoyl-CoA. Glutaryl-CoA + FAD <=> FADH2 + Crotonoyl-CoA + CO2 (R02487, EC 1.3.8.6). Catalysed by glutaryl-CoA dehydrogenase: gcdH (HELO_2426).
cis,cis-3,6-Dodecadienoyl-CoA <=> trans,cis-Lauro-2,6-dienoyl-CoA (R04756, EC 5.3.3.8). Catalysed by 3-hydroxyacyl-CoA dehydrogenase / enoyl-CoA hydratase / 3-hydroxybutyryl-CoA epimerase / enoyl-CoA isomerase: fadB.
Primary alcohol <=> Aldehyde. Primary alcohol + NAD+ <=> Aldehyde + NADH + H+ (R00623, EC 1.1.1.1). Catalysed by S-(hydroxymethyl)glutathione dehydrogenase / alcohol dehydrogenase: frmA (HELO_3466); alcohol dehydrogenase, propanol-preferring: adh2 (HELO_2818).
Oxidized rubredoxin => Reduced rubredoxin. 2 Reduced rubredoxin + NAD+ + H+ <=> 2 Oxidized rubredoxin + NADH (R02000, EC 1.18.1.1). Catalysed by rubredoxin---NAD+ reductase: rubB (HELO_4414).

## Modules complete in this genome
beta-Oxidation, acyl-CoA synthesis (M00086)
beta-Oxidation (M00087)
